Organism: Luteimonas viscosa. Proteins placed by automatic annotation (unreviewed entries).

Sub-pathway: glycolate from 2-phosphoglycolate
Step 1 of 1: phosphoglycolate phosphatase (EC 3.1.3.18). Genes: gph (FZO89_01365, A0A5D4XQ23), gph (FZO89_11565, A0A5D4XVZ4)
  2-phosphoglycolate + H2O = glycolate + phosphate [RHEA:14369]

Pathway: glycolate biosynthesis (organic acid metabolism) in Luteimonas viscosa.
